L-arabinan degradation in Hymenobacter coccineus

Class: Glycan metabolism. Proteins placed by automatic annotation (unreviewed entries).

Other members. Genes: BEN49_09365 (A0A1G1TE94)
